EMBL GEMs Paenibacillus swuensis DY6: Glycine and Serine Metabolism
Organism: Paenibacillus swuensis DY6
8 reactions and 10 genes.
The model file names no subsystems; reactions are grouped by the subsystem or pathway that their identifiers have in BiGG, VMH, KEGG or MetaCyc, so a group may be only a fragment of its pathway.

reaction | equation | compartment | EC | gene rule | PMID
D-serine dehydrogenase | NADP+ + D-Serine <-> 2-Aminomalonate semialdehyde + H+ + NADPH | cytosol | - | WP_068605610.1 | -
L-serine dehydrogenase | NADP+ + L-Serine <-> 2-Aminomalonate semialdehyde + H+ + NADPH | cytosol | 1.1.1.276 | WP_068605610.1 or WP_068606332.1 | -
Glycine hydroxymethyltransferase, reversible | L-Serine + 5,6,7,8-Tetrahydrofolate <-> Glycine + H2O + 5,10-Methylenetetrahydrofolate | cytosol | 2.1.2.1 | WP_068606331.1 | -
Glycerate kinase | ATP + (R)-Glycerate -> D-Glycerate 2-phosphate + ADP + H+ | cytosol | 2.7.1.31 | WP_068604651.1 | -
Phosphoglycerate dehydrogenase | 3-Phospho-D-glycerate + NAD+ -> 3-Phosphohydroxypyruvate + H+ + NADH | cytosol | 1.1.1.95 | WP_068603300.1 or WP_068606146.1 or WP_068609284.1 | -
Phosphoserine transaminase | 3-Phosphohydroxypyruvate + L-Glutamate -> 2-Oxoglutarate + O-Phospho-L-serine | cytosol | 2.6.1.52 | WP_068610564.1 | -
Sarcosine oxidase | H2O + O2 + Sarcosine -> Formaldehyde + Glycine + Hydrogen peroxide | cytosol | 1.5.3.1 | WP_068605870.1 | -
L-threonine dehydrogenase | NAD+ + L-Threonine -> L-2-Amino-3-oxobutanoate + H+ + NADH | cytosol | 1.1.1.103 | WP_082882333.1 | -